Pathway: Citrate cycle (TCA cycle) - Pyrgilauda ruficollis (rufous-necked snowfinch)
KEGG pathway pruf00020
Organism: Pyrgilauda ruficollis (rufous-necked snowfinch) (Eukaryotes > Animals > Birds > Passeriformes)
The steps and any description are KEGG's general ones. This genome's genes are matched to them by orthology.
Class: Metabolism > Carbohydrate metabolism

[Citrate cycle, first carbon oxidation, oxaloacetate => 2-oxoglutarate (module M00010, complete in this genome)]
1) Oxaloacetate + Acetyl-CoA <=> Citrate. Citrate + CoA <=> Acetyl-CoA + H2O + Oxaloacetate (R00351, EC 2.3.3.1). Catalysed by citrate synthase: CS (121358953).
2) Citrate <=> Isocitrate. Citrate <=> cis-Aconitate + H2O (R01325, EC 4.2.1.3). Catalysed by aconitate hydratase: ACO2 (121361153), ACO1 (121363764). Then: Isocitrate <=> cis-Aconitate + H2O (R01900, EC 4.2.1.3). Catalysed by aconitate hydratase: ACO2, ACO1. Alternatively: Citrate <=> Isocitrate (R01324, EC 4.2.1.3). Catalysed by aconitate hydratase: ACO2, ACO1.
3) Isocitrate => 2-Oxoglutarate. Isocitrate + NADP+ <=> Oxalosuccinate + NADPH + H+ (R01899, EC 1.1.1.42). Catalysed by isocitrate dehydrogenase: IDH2 (121352229), IDH1 (121356450). Then: Oxalosuccinate <=> 2-Oxoglutarate + CO2 (R00268, EC 1.1.1.42). Catalysed by isocitrate dehydrogenase: IDH2, IDH1. Alternatively: Isocitrate + NADP+ <=> 2-Oxoglutarate + CO2 + NADPH + H+ (R00267, EC 1.1.1.42). Catalysed by isocitrate dehydrogenase: IDH2, IDH1. Alternatively: Isocitrate + NAD+ <=> 2-Oxoglutarate + CO2 + NADH + H+ (R00709, EC 1.1.1.41). Catalysed by isocitrate dehydrogenase (NAD+): IDH3B (121356934), IDH3A (121365480).

[Pyruvate oxidation, pyruvate => acetyl-CoA (module M00307, complete in this genome)]
1) Pyruvate + Thiamin diphosphate => 2-(alpha-Hydroxyethyl)thiamine diphosphate. Pyruvate + Thiamin diphosphate <=> 2-(alpha-Hydroxyethyl)thiamine diphosphate + CO2 (R00014, EC 1.2.4.1). Catalysed by pyruvate dehydrogenase E1 component subunit alpha: PDHA1 (121356251); pyruvate dehydrogenase E1 component subunit beta: PDHB (121350751).
2) 2-(alpha-Hydroxyethyl)thiamine diphosphate + Enzyme N6-(lipoyl)lysine <=> [Dihydrolipoyllysine-residue acetyltransferase] S-acetyldihydrolipoyllysine + Thiamin diphosphate (R03270, EC 1.2.4.1). Catalysed by pyruvate dehydrogenase E1 component subunit alpha: PDHA1; pyruvate dehydrogenase E1 component subunit beta: PDHB.
3) [Dihydrolipoyllysine-residue acetyltransferase] S-acetyldihydrolipoyllysine <=> Acetyl-CoA + Enzyme N6-(dihydrolipoyl)lysine. Acetyl-CoA + Enzyme N6-(dihydrolipoyl)lysine <=> CoA + [Dihydrolipoyllysine-residue acetyltransferase] S-acetyldihydrolipoyllysine (R02569, EC 2.3.1.12). Catalysed by pyruvate dehydrogenase E2 component (dihydrolipoyllysine-residue acetyltransferase): DLAT (121355734).
Alternative to steps 1-3: Pyruvate => Acetyl-CoA. Pyruvate + CoA + NAD+ <=> Acetyl-CoA + CO2 + NADH + H+ (R00209, EC 1.2.1.104). Catalysed by pyruvate dehydrogenase E1 component subunit alpha: PDHA1; pyruvate dehydrogenase E1 component subunit beta: PDHB; dihydrolipoyl dehydrogenase: DLD (121357380); pyruvate dehydrogenase E2 component (dihydrolipoyllysine-residue acetyltransferase): DLAT.
4) Enzyme N6-(dihydrolipoyl)lysine <=> Enzyme N6-(lipoyl)lysine. Enzyme N6-(dihydrolipoyl)lysine + NAD+ <=> Enzyme N6-(lipoyl)lysine + NADH + H+ (R07618, EC 1.8.1.4). Catalysed by dihydrolipoyl dehydrogenase: DLD.

[Citrate cycle (TCA cycle, Krebs cycle) (module M00009, partly present)]
1) Acetyl-CoA + Oxaloacetate <=> Citrate. Reaction R00351 (CS), as in step 1 of module M00010.
2) Citrate <=> Isocitrate. Reaction R01325 (ACO2, ACO1), as in step 2 of module M00010. Then: Reaction R01900 (ACO2, ACO1), as in step 2 of module M00010. Alternatively: Reaction R01324 (ACO2, ACO1), as in step 2 of module M00010.
3) Isocitrate => 2-Oxoglutarate. Reaction R01899 (IDH2, IDH1), as in step 3 of module M00010. Then: Reaction R00268 (IDH2, IDH1), as in step 3 of module M00010. Alternatively: Reaction R00267 (IDH2, IDH1), as in step 3 of module M00010. Alternatively: Reaction R00709 (IDH3B, IDH3A), as in step 3 of module M00010.
4) 2-Oxoglutarate + Enzyme N6-(lipoyl)lysine => [Dihydrolipoyllysine-residue succinyltransferase] S-succinyldihydrolipoyllysine. 2-Oxoglutarate + Thiamin diphosphate <=> 3-Carboxy-1-hydroxypropyl-ThPP + CO2 (R00621, EC 1.2.4.2). Catalysed by 2-oxoglutarate dehydrogenase E1 component: OGDHL (121357200), OGDH (121359215). Then: 3-Carboxy-1-hydroxypropyl-ThPP + Enzyme N6-(lipoyl)lysine <=> [Dihydrolipoyllysine-residue succinyltransferase] S-succinyldihydrolipoyllysine + Thiamin diphosphate (R03316, EC 1.2.4.2). Catalysed by 2-oxoglutarate dehydrogenase E1 component: OGDHL, OGDH. Alternatively: 2-Oxoglutarate + Enzyme N6-(lipoyl)lysine <=> [Dihydrolipoyllysine-residue succinyltransferase] S-succinyldihydrolipoyllysine + CO2 (R01700, EC 1.2.4.2). Catalysed by 2-oxoglutarate dehydrogenase E1 component: OGDHL, OGDH.
5) [Dihydrolipoyllysine-residue succinyltransferase] S-succinyldihydrolipoyllysine <=> Succinyl-CoA + Enzyme N6-(dihydrolipoyl)lysine. Succinyl-CoA + Enzyme N6-(dihydrolipoyl)lysine <=> CoA + [Dihydrolipoyllysine-residue succinyltransferase] S-succinyldihydrolipoyllysine (R02570, EC 2.3.1.61). Catalysed by 2-oxoglutarate dehydrogenase E2 component (dihydrolipoamide succinyltransferase): DLST (121355963).
6) Enzyme N6-(dihydrolipoyl)lysine <=> Enzyme N6-(lipoyl)lysine. Reaction R07618 (DLD), as in step 4 of module M00307.
7) Succinyl-CoA <=> Succinate. GTP + Succinate + CoA <=> GDP + Orthophosphate + Succinyl-CoA (R00432, EC 6.2.1.4). Catalysed by succinyl-CoA synthetase alpha subunit: SUCLG1 (121355035); succinyl-CoA synthetase beta subunit: SUCLG2 (121351948), SUCLA2 (121353338). Alternatively: ITP + Succinate + CoA <=> IDP + Orthophosphate + Succinyl-CoA (R00727, EC 6.2.1.4). Catalysed by succinyl-CoA synthetase alpha subunit: SUCLG1; succinyl-CoA synthetase beta subunit: SUCLG2, SUCLA2.
8) Succinate <=> Fumarate. Quinone + Succinate <=> Hydroquinone + Fumarate (R02164, EC 1.3.5.1). Catalysed by succinate dehydrogenase (ubiquinone) flavoprotein subunit: SDHA (121361942); succinate dehydrogenase (ubiquinone) iron-sulfur subunit: SDHB (121351335); succinate dehydrogenase (ubiquinone) membrane anchor subunit: SDHD (121355744).
9) Fumarate <=> (S)-Malate. (S)-Malate <=> Fumarate + H2O (R01082, EC 4.2.1.2). Catalysed by fumarate hydratase, class II: FH (121361948).
10) (S)-Malate <=> Oxaloacetate. (S)-Malate + NAD+ <=> Oxaloacetate + NADH + H+ (R00342, EC 1.1.1.37). Catalysed by malate dehydrogenase: MDH1 (121358533); malate dehydrogenase: MDH2 (121361641).

[Further reactions]
Acetyl-CoA + Oxaloacetate <=> Citrate. ATP + Citrate + CoA <=> ADP + Orthophosphate + Acetyl-CoA + Oxaloacetate (R00352, EC 2.3.3.8). Catalysed by ATP citrate (pro-S)-lyase: ACLY (121351094).
Oxaloacetate => Phosphoenolpyruvate. GTP + Oxaloacetate <=> GDP + Phosphoenolpyruvate + CO2 (R00431, EC 4.1.1.32). Catalysed by phosphoenolpyruvate carboxykinase (GTP): PCK1 (121359508).
Oxaloacetate => Phosphoenolpyruvate. ITP + Oxaloacetate <=> IDP + Phosphoenolpyruvate + CO2 (R00726, EC 4.1.1.32). Catalysed by phosphoenolpyruvate carboxykinase (GTP): PCK1.

[Modules complete in this genome]
Citrate cycle, first carbon oxidation, oxaloacetate => 2-oxoglutarate (M00010)
Gluconeogenesis, oxaloacetate => fructose-6P (M00003)
Pyruvate oxidation, pyruvate => acetyl-CoA (M00307)
